phosphatidylglycerol biosynthesis I

Organism: Oryza sativa japonica
Source: OryzaCyc PMN 17 (computationally predicted pathway/genome database)

Reactions in order:
[CDP-diacylglycerol biosynthesis II]
1. glycerone phosphate + NAD(P)H + H+ => sn-glycerol 3-phosphate + NAD(P)+ (EC 1.1.1.94; GLYC3PDEHYDROGBIOSYN-RXN)
   no enzyme is linked to this step in the database
2. ACYL-ACP + sn-glycerol 3-phosphate => a 2-lysophosphatidate + ACP (EC 2.3.1.15; RXN-10462)
   no enzyme is linked to this step in the database
3. a 2-lysophosphatidate + ACYL-ACP => a phosphatidate + ACP (EC 2.3.1.51; 1-ACYLGLYCEROL-3-P-ACYLTRANSFER-RXN)
   no enzyme is linked to this step in the database
4. CTP + a phosphatidate + H+ => a CDP-diacylglycerol + pyrophosphate (EC 2.7.7.41; CDPDIGLYSYN-RXN)
   enzyme: phosphatidate cytidylyltransferase, encoded by Os01g0758400, Os11g0549650, Os11g0549690, Os05g0295700, Os10g0327300
5. a CDP-diacylglycerol + sn-glycerol 3-phosphate => CMP + a phosphatidylglycerophosphate + H+ (EC 2.7.8.5; PHOSPHAGLYPSYN-RXN)
   enzyme: CDP-diacylglycerol--glycerol-3-phosphate 1-phosphatidyltransferase, encoded by Os03g0283600, Os01g0789100
6. a phosphatidylglycerophosphate + H2O => a phosphatidylglycerol + phosphate (EC 3.1.3.27; PGPPHOSPHA-RXN)
   enzyme: phosphatidylglycerophosphatase, encoded by Os06g0152000, Os10g0561900, Os05g0524200, Os01g0859400, Os01g0739200, Os12g0152800, Os01g0796500

Genes (14): Os01g0758400, Os11g0549650, Os11g0549690, Os05g0295700, Os10g0327300, Os03g0283600, Os01g0789100, Os06g0152000, Os10g0561900, Os05g0524200, Os01g0859400, Os01g0739200, Os12g0152800, Os01g0796500

Identifier: PWY4FS-7
Pathway class: Phosphatidylglycerol Biosynthesis
Part of: superpathway of phospholipid biosynthesis II (plants)
Sub-pathways: CDP-diacylglycerol biosynthesis II
